Sucrose metabolism in Galliscardovia ingluviei

Class: Glycan biosynthesis. Proteins placed by automatic annotation (unreviewed entries).

Other members. Genes: cscA (GCM10007377_03720, A0A8J3AHK2)
